Lipoteichoic acid biosynthesis in Dellaglioa algida DSM 15638

Class: Cell wall biogenesis. Proteins placed by automatic annotation (unreviewed entries).

Member: D-alanine--[D-alanyl-carrier protein] ligase (EC 6.2.1.54). Genes: dltA (FC66_GL000701, A0A0R1HU14)
  holo-[D-alanyl-carrier protein] + D-alanine + ATP = D-alanyl-[D-alanyl-carrier protein] + AMP + diphosphate [RHEA:55132]
Other members. Genes: FC66_GL000702 (A0A0R1HJ78), dltC (FC66_GL000703, A0A0R1HKY7), FC66_GL000704 (A0A0R1HSH9)
